Menaquinone biosynthesis in Streptomyces chattanoogensis

Class: Quinol/quinone metabolism. Proteins placed by automatic annotation (unreviewed entries).

Sub-pathway: menaquinol from 1,4-dihydroxy-2-naphthoate
Step 2 of 2: demethylmenaquinone methyltransferase (EC 2.1.1.163). Genes: menG (ADL29_20205, A0A0N0GYQ9)
  a 2-demethylmenaquinol + S-adenosyl-L-methionine = a menaquinol + S-adenosyl-L-homocysteine + H(+) [RHEA:42640]

Not placed at a step:
Member: futalosine hydrolase (EC 3.2.2.26). Genes: mqnB (ADL29_04675, A0A0N0H3N2)
  futalosine + H2O = dehypoxanthine futalosine + hypoxanthine [RHEA:25904]
Member: aminodeoxyfutalosine synthase (EC 2.5.1.120). Genes: mqnE (ADL29_20110, A0A0N0XUH6)
  3-[(1-carboxyvinyl)-oxy]benzoate + S-adenosyl-L-methionine + H2O = 6-amino-6-deoxyfutalosine + hydrogencarbonate + L-methionine + H(+) [RHEA:33075]
Member: cyclic dehypoxanthinyl futalosine synthase (EC 1.21.98.1). Genes: mqnC (ADL29_20195, A0A0N0XUB3)
  dehypoxanthine futalosine + S-adenosyl-L-methionine = cyclic dehypoxanthinylfutalosinate + 5'-deoxyadenosine + L-methionine + H(+) [RHEA:33083]
Member: 5,8-dihydroxy-2-naphthoate synthase (EC 4.1.99.29). Genes: mqnD (ADL29_04680, A0A0N1JZW8)
  cyclic dehypoxanthinylfutalosinate = 1,4-dihydroxy-6-naphthoate + dihydroxyacetone [RHEA:33087]
Member: chorismate dehydratase (EC 4.2.1.151). Genes: mqnA (ADL29_20180, A0A0N0XX36)
  chorismate = 3-[(1-carboxyvinyl)-oxy]benzoate + H2O [RHEA:40051]
